Organism: Microbacterium hydrocarbonoxydans. Proteins placed by automatic annotation (unreviewed entries).

Sub-pathway: 5-aminolevulinate from L-glutamyl-tRNA(Glu)
Step 1 of 2: glutamyl-tRNA reductase (EC 1.2.1.70). Genes: hemA (RS84_01386, A0A0M2HTH8), hemA (SAMN04489807_0657, A0A1H4J976)
  (S)-4-amino-5-oxopentanoate + tRNA(Glu) + NADP(+) = L-glutamyl-tRNA(Glu) + NADPH + H(+) [RHEA:12344]
Step 2 of 2: glutamate-1-semialdehyde 2,1-aminomutase (EC 5.4.3.8). Genes: hemL (RS84_01376, A0A0M2HTG8), hemL (SAMN04489807_0668, A0A1H4JA02)
  (S)-4-amino-5-oxopentanoate = 5-aminolevulinate [RHEA:14265]

Sub-pathway: coproporphyrinogen-III from 5-aminolevulinate
Step 1 of 4: porphobilinogen synthase (EC 4.2.1.24). Genes: hemB (RS84_01377, A0A0M2HTE5), SAMN04489807_0667 (A0A1H4J922)
  2 5-aminolevulinate = porphobilinogen + 2 H2O + H(+) [RHEA:24064]
Step 4 of 4: uroporphyrinogen decarboxylase (EC 4.1.1.37). Genes: hemE (RS84_01385, A0A0M2HLZ4), hemE (SAMN04489807_0658, A0A1H4JAN5)
  uroporphyrinogen III + 4 H(+) = coproporphyrinogen III + 4 CO2 [RHEA:19865]

Pathway: protoporphyrin-IX biosynthesis (porphyrin-containing compound metabolism) in Microbacterium hydrocarbonoxydans.
